Cell division > DNA replication > organelle machinery > single-stranded DNA (ssDNA) maintenance
Zea mays, MapMan bin assignment (MapMan store resource 537)

Identifier: 13.1.6.5
Parent bin: Cell division > DNA replication > organelle machinery
Child terms with annotated genes: Cell division > DNA replication > organelle machinery > single-stranded DNA (ssDNA) maintenance > ssDNA-binding protein (SSB) (3); Cell division > DNA replication > organelle machinery > single-stranded DNA (ssDNA) maintenance > ssDNA-binding protein (OSB) (4)

Cell division > DNA replication > organelle machinery > single-stranded DNA (ssDNA) maintenance > ssDNA-binding protein (SSB) (3):
Zm00001d006718, LOC100274237, LOC100285474

Cell division > DNA replication > organelle machinery > single-stranded DNA (ssDNA) maintenance > ssDNA-binding protein (OSB) (4):
LOC100276246, LOC100283943, LOC100278261, LOC100282454
